A KEGG organism pathway
Organism: Klebsiella huaxiensis (Prokaryotes > Bacteria > Enterobacteria > Klebsiella)
Derived from the reference map by orthology, which does not show that the pathway is active here.

## Reactions
* 2,5-Dichloro-carboxymethylenebut-2-en-4-olide => 2,5-Dichloro-4-oxohex-2-enedioate. 2,5-Dichloro-carboxymethylenebut-2-en-4-olide + H2O <=> 2,5-Dichloro-4-oxohex-2-enedioate (R06835, EC 3.1.1.45). Catalysed by carboxymethylenebutenolidase: DA718_04260, DA718_28100.
* cis-2-Chloro-4-carboxymethylenebut-2-en-1,4-olide => 2-Chloromaleylacetate. cis-2-Chloro-4-carboxymethylenebut-2-en-1,4-olide + H2O <=> 2-Chloromaleylacetate (R05511, EC 3.1.1.45). Catalysed by carboxymethylenebutenolidase: DA718_04260, DA718_28100.
* trans-4-Carboxymethylenebut-2-en-4-olide => 2-Maleylacetate. trans-4-Carboxymethylenebut-2-en-4-olide + H2O <=> 2-Maleylacetate (R06838, EC 3.1.1.45). Catalysed by carboxymethylenebutenolidase: DA718_04260, DA718_28100.
* cis-4-Carboxymethylenebut-2-en-4-olide => 2-Maleylacetate. cis-4-Carboxymethylenebut-2-en-4-olide + H2O <=> 2-Maleylacetate (R03893, EC 3.1.1.45). Catalysed by carboxymethylenebutenolidase: DA718_04260, DA718_28100.
* Protoanemonin => cis-Acetylacrylate. Protoanemonin + H2O <=> cis-Acetylacrylate (R05510, EC 3.1.1.45). Catalysed by carboxymethylenebutenolidase: DA718_04260, DA718_28100.
* 2,3,5-Trichlorodienelactone => 2,3,5-Trichloromaleylacetate. 2,3,5-Trichlorodienelactone + H2O <=> 2,3,5-Trichloromaleylacetate (R09136, EC 3.1.1.45). Catalysed by carboxymethylenebutenolidase: DA718_04260, DA718_28100.

The pathway described above: Chlorocyclohexane and chlorobenzene degradation - Klebsiella huaxiensis
KEGG pathway klw00361
Class: Metabolism > Xenobiotics biodegradation and metabolism
